Gut microbiome atlas model msp_1023: Starch and sucrose metabolism
Organism: unclassified Candidatus Gastranaerophilales (metagenomic species pangenome msp_1023)
13 reactions.
The model file names no subsystems; reactions are grouped by the subsystem or pathway that their identifiers have in BiGG, VMH, KEGG or MetaCyc, so a group may be only a fragment of its pathway.

1. beta-D-Glucoside glucohydrolase (rxn00020), EC 3.2.1.21
   H2O + CELB => 2 beta-D-Glucose  (cytosol)

2. 1,4-beta-D-Glucan glucohydrolase (rxn00222), EC 3.2.1.74, 3.2.1.21
   H2O + CELB => 2 D-Glucose  (cytosol)

3. Amylomaltase (maltotriose) (rxn08126), EC 2.4.1.25
   Maltose + Amylotriose <=> D-Glucose + Maltotetraose  (cytosol)

4. Amylomaltase (maltotetraose) (rxn08127), EC 2.4.1.25
   Maltose + Maltotetraose <=> D-Glucose + Maltopentaose  (cytosol)

5. Amylomaltase (maltopentaose) (rxn08128), EC 2.4.1.25
   Maltose + Maltopentaose <=> D-Glucose + Maltohexaose  (cytosol)

6. alpha,alpha-Trehalose-6-phosphate phosphoglucohydrolase (rxn00606), EC 3.2.1.122, 3.2.1.93
   H2O + Trehalose 6-phosphate => D-Glucose + D-glucose-6-phosphate  (cytosol)

7. UDP-D-glucuronate carboxy-lyase (rxn01007), EC 4.1.1.35
   H+ + UDPglucuronate <=> CO2 + UDP-xylose  (cytosol)

8. beta-D-Glucose 1-phosphate 1,6-phosphomutase (rxn01967), EC 5.4.2.6
   beta-D-Glucose 1-phosphate <=> beta-D-Glucose 6-phosphate  (cytosol)

9. 1,4-alpha-D-Glucan:orthophosphate alpha-D-glucosyltransferase (rxn06096), EC 2.4.1.1
   Phosphate + H+ + Starch <=> Glucose-1-phosphate + Amylose  (cytosol)

10. ATP:alpha-D-glucose-1-phosphate adenyltransferase (rxn00695), EC 2.7.7.27
   ATP + Glucose-1-phosphate <=> PPi + ADPglucose  (cytosol)

11. D-Glucoside glucohydrolase (rxn06403), EC 3.2.1.21
   H2O + D-Glucoside => D-Glucose + ROH  (cytosol)

12. 1,4-alpha-D-Glucan maltohydrolase (rxn06097), EC 3.2.1.2
   Starch => 4 D-Glucose + Maltose  (cytosol)

13. Maltose alpha-D-glucosylmutase (rxn01134), EC 5.4.99.16
   Maltose <=> TRHL  (cytosol)